A KEGG organism pathway
Organism: Formica exsecta (narrow-headed ant) (Eukaryotes > Animals > Insects > Hymenoptera)
Derived from the reference map by orthology, which does not show that the pathway is active here.

[Reaction sequence 1]
Step 1: Pantothenate => D-4'-Phosphopantothenate. ATP + Pantothenate <=> ADP + D-4'-Phosphopantothenate (R03018, EC 2.7.1.33). Catalysed by type II pantothenate kinase: fbl (115240006).
Step 2: D-4'-Phosphopantothenate => (R)-4'-Phosphopantothenoyl-L-cysteine. ATP + D-4'-Phosphopantothenate + L-Cysteine <=> AMP + Diphosphate + (R)-4'-Phosphopantothenoyl-L-cysteine (R04230, EC 6.3.2.51). Catalysed by phosphopantothenate---cysteine ligase (ATP): Ppcs (115245119).
Step 3: (R)-4'-Phosphopantothenoyl-L-cysteine => Pantetheine 4'-phosphate. (R)-4'-Phosphopantothenoyl-L-cysteine <=> Pantetheine 4'-phosphate + CO2 (R03269, EC 4.1.1.36). Catalysed by phosphopantothenoylcysteine decarboxylase: Ppcdc (115238626).
Step 4: Pantetheine 4'-phosphate <=> Dephospho-CoA. ATP + Pantetheine 4'-phosphate <=> Diphosphate + Dephospho-CoA (R03035, EC 2.7.7.3). Catalysed by phosphopantetheine adenylyltransferase / dephospho-CoA kinase: Ppat-Dpck (115245427).
Step 5: Dephospho-CoA => CoA. ATP + Dephospho-CoA <=> ADP + CoA (R00130, EC 2.7.1.24). Catalysed by phosphopantetheine adenylyltransferase / dephospho-CoA kinase: Ppat-Dpck.

[Reaction sequence 2]
Step 1: Uracil <=> 5,6-Dihydrouracil. 5,6-Dihydrouracil + NADP+ <=> Uracil + NADPH + H+ (R00978, EC 1.3.1.2). Catalysed by dihydropyrimidine dehydrogenase (NADP+): su(r) (115241278).
Step 2: 5,6-Dihydrouracil => 3-Ureidopropionate. 5,6-Dihydrouracil + H2O <=> 3-Ureidopropionate (R02269, EC 3.5.2.2). Catalysed by dihydropyrimidinase: CRMP (115244296).
Step 3: 3-Ureidopropionate => beta-Alanine. 3-Ureidopropionate + H2O <=> beta-Alanine + CO2 + Ammonia (R00905, EC 3.5.1.6). Catalysed by beta-ureidopropionase: pyd3 (115239674).
Step 4: New starting compound: Thymine => (R)-5,6-Dihydrothymine. (R)-5,6-Dihydrothymine + NADP+ <=> Thymine + NADPH + H+ (R01415, EC 1.3.1.2). Catalysed by dihydropyrimidine dehydrogenase (NADP+): su(r).
Step 5: (R)-5,6-Dihydrothymine => (R)-3-Ureidoisobutyrate. (R)-5,6-Dihydrothymine + H2O <=> (R)-3-Ureidoisobutyrate (R03055, EC 3.5.2.2). Catalysed by dihydropyrimidinase: CRMP.
Step 6: (R)-3-Ureidoisobutyrate => (R)-3-Amino-2-methylpropanoate. (R)-3-Ureidoisobutyrate + H2O <=> (R)-3-Amino-2-methylpropanoate + CO2 + Ammonia (R04666, EC 3.5.1.6). Catalysed by beta-ureidopropionase: pyd3.

[Further reactions]
L-Valine <=> 3-Methyl-2-oxobutanoic acid. L-Valine + 2-Oxoglutarate <=> 3-Methyl-2-oxobutanoic acid + L-Glutamate (R01214, EC 2.6.1.42). Catalysed by branched-chain amino acid aminotransferase: Bcat (115238372).
L-Aspartate => beta-Alanine. L-Aspartate <=> beta-Alanine + CO2 (R00489, EC 4.1.1.11). Catalysed by sulfinoalanine decarboxylase / aspartate 1-decarboxylase: 115237957, black (115238778).
3-Aminopropanal => beta-Alanine. 3-Aminopropanal + NAD+ + H2O <=> beta-Alanine + NADH + H+ (R00904, EC 1.2.1.3). Catalysed by aldehyde dehydrogenase (NAD+): 115235576, Aldh (115241601).
Pantetheine => Pantetheine 4'-phosphate. ATP + Pantetheine <=> ADP + Pantetheine 4'-phosphate (R02971, EC 2.7.1.33). Catalysed by type II pantothenate kinase: fbl.
N-((R)-Pantothenoyl)-L-cysteine => (R)-4'-Phosphopantothenoyl-L-cysteine. ATP + N-((R)-Pantothenoyl)-L-cysteine <=> ADP + (R)-4'-Phosphopantothenoyl-L-cysteine (R04391, EC 2.7.1.33). Catalysed by type II pantothenate kinase: fbl.

Name of this pathway: Pantothenate and CoA biosynthesis - Formica exsecta (narrow-headed ant)
KEGG pathway fex00770
Class: Metabolism > Metabolism of cofactors and vitamins

[Modules complete in this genome]
Pyrimidine degradation, uracil => beta-alanine, thymine => 3-aminoisobutanoate (M00046)
Coenzyme A biosynthesis, pantothenate => CoA (M00120)
